Organism: Acinetobacter courvalinii. Proteins placed by automatic annotation (unreviewed entries).

Sub-pathway: NAD(+) from deamido-NAD(+) (L-Gln route)
Step 1 of 1: NAD(+) synthase (glutamine-hydrolyzing) (EC 6.3.5.1). Genes: nadE (F888_01388, N9PYI3)
  deamido-NAD(+) + L-glutamine + ATP + H2O = L-glutamate + AMP + diphosphate + NAD(+) + H(+) [RHEA:24384]

Sub-pathway: iminoaspartate from L-aspartate (dehydrogenase route)
Step 1 of 1: aspartate dehydrogenase (EC 1.4.1.21). Genes: nadX (F888_02716, N9PV19)
  L-aspartate + NAD(+) + H2O = oxaloacetate + NH4(+) + NADH + H(+) [RHEA:11788]
  L-aspartate + NADP(+) + H2O = oxaloacetate + NH4(+) + NADPH + H(+) [RHEA:11784]

Sub-pathway: iminoaspartate from L-aspartate (oxidase route)
Step 1 of 1: L-aspartate oxidase (EC 1.4.3.16). Genes: F888_01694 (N9RJG3)
  L-aspartate + O2 = iminosuccinate + H2O2 [RHEA:25876]

Sub-pathway: nicotinate D-ribonucleotide from nicotinate
Step 1 of 1: nicotinate phosphoribosyltransferase (EC 6.3.4.21). Genes: pncB (F888_00582, N9Q2D1)
  5-phospho-alpha-D-ribose 1-diphosphate + nicotinate + ATP + H2O = nicotinate beta-D-ribonucleotide + ADP + phosphate + diphosphate [RHEA:36163]

Sub-pathway: quinolinate from L-kynurenine
Step 2 of 3: kynureninase (EC 3.7.1.3). Genes: kynU (F888_00677, N9Q2Q9)
  3-hydroxy-L-kynurenine + H2O = 3-hydroxyanthranilate + L-alanine + H(+) [RHEA:25143]
  L-kynurenine + H2O = anthranilate + L-alanine + H(+) [RHEA:16813]

Sub-pathway: quinolinate from iminoaspartate
Step 1 of 1: quinolinate synthase (EC 2.5.1.72). Genes: nadA (F888_01203, N9RBH1)
  iminosuccinate + dihydroxyacetone phosphate = quinolinate + phosphate + 2 H2O + H(+) [RHEA:25888]

Sub-pathway: nicotinate D-ribonucleotide from quinolinate
Step 1 of 1: nicotinate-nucleotide diphosphorylase (carboxylating) (EC 2.4.2.19). Genes: F888_00436 (N9Q588)
  nicotinate beta-D-ribonucleotide + CO2 + diphosphate = quinolinate + 5-phospho-alpha-D-ribose 1-diphosphate + 2 H(+) [RHEA:12733]

Pathway: NAD(+) biosynthesis (cofactor biosynthesis) in Acinetobacter courvalinii.
